Brucella abortus 57750
======================

Carbohydrate-active enzymes of this genome, by CAZy family (locus or protein name [GenBank protein]).
Taxonomy ID: 235
Lineage: cellular organisms; Bacteria; Pseudomonadati; Pseudomonadota; Alphaproteobacteria; Hyphomicrobiales; Brucellaceae; Brucella/Ochrobactrum group; Brucella; Brucella melitensis group
Glycoside Hydrolases (GH) in 21 proteins; GlycosylTransferases (GT) in 25 proteins; Carbohydrate Esterases (CE) in 3 proteins; Carbohydrate-Binding Modules (CBM) in 2 proteins

GH3
  CK808_08030 [ATA01291.1]
GH23
  CK808_01160 [ATA00178.1]
  CK808_09195 [ATA01490.1]
  CK808_04815 [ATA00777.1]
  CK808_05170 [ATA00838.1]
GH25
  CK808_14630 [ATA02555.1]
  CK808_05150 [ATA00834.1]
GH26
  CK808_14335 [ATA02505.1]
GH73
  CK808_00180 [ATA00024.1]
GH102
  CK808_02050 [ATA00330.1]
GH103
  CK808_05145 [ATA00833.1]
  CK808_12115 [ATA02156.1]
  CK808_03280 [ATA00528.1]
  CK808_01340 [ATA00208.1]
GH108
  CK808_08150 [ATA01312.1]
  CK808_07495 [ATA01203.1]
GHnc
  CK808_06335 [ATA01023.1]
  CK808_11460 [ATA02052.1]
  CK808_12110 [ATA02155.1]
GT2
  CK808_10895 [ATA01763.1]
  CK808_16120 [ATA02793.1]
  CK808_14350 [ATA02508.1]
  CK808_16260 [ATA02817.1]
  CK808_07750 [ATA01240.1]
GT4
  CK808_09700 [ATA01574.1]
  CK808_04865 [ATA00786.1]
  CK808_08510 (fragment) [ATA01378.1]
  CK808_09760 [ATA01581.1]
  CK808_07505 [ATA01205.1]
GT19
  CK808_06595 [ATA01065.1]
GT25
  CK808_04365 [ATA00703.1]
  CK808_10775 [ATA01743.1]
GT25+GT121
  CK808_09315 [ATA01511.1]
GT26
  CK808_16270 (fragment) [ATA02819.1]
GT28
  CK808_05230 (MurG) [ATA00849.1]
GT30
  CK808_15735 [ATA02732.1]
GT32
  CK808_06770 (fragment) [ATA01097.1]
GT51
  CK808_09470 [ATA01540.1]
  CK808_03510 [ATA00563.1]
  CK808_07845 [ATA01257.1]
GT84+GH189+GH94
  CK808_00925 [ATA00140.1]
GT119
  CK808_05225 (FtsW) [ATA00848.1]
GTnc
  CK808_07510 [ATA01206.1]
CE4
  CK808_10650 [ATA01724.1]
CE9
  CK808_12510 (NagA) [ATA02225.1]
CE11
  CK808_05265 [ATA00856.1]
CBM50
  CK808_10205 [ATA01653.1]
  CK808_07980 [ATA01282.1]